Beta oxidation of di-unsaturated fatty acids (n-6) (peroxisomal) in Haemonchus contortus
Subsystem of Haecon_GEMv07 (haecon-GEM), a genome-scale metabolic model of Haemonchus contortus. It holds 19 reactions and 9 genes.

1. MAR03323
   (2E)-decenoyl-CoA <=> trans-3-decenoyl-CoA  (peroxisome)
   Genes: V3C99_005832 and V3C99_013502 and V3C99_013974

2. MAR02804
   FAD + linoleoyl-CoA <=> FADH2 + trans,cis,cis-2,9,12-octadecatrienoyl-CoA  (peroxisome)
   Genes: V3C99_007326 or V3C99_009513 or V3C99_009514
   Evidence: PMID 10407780, 11356167, 8973539

3. MAR03302
   H2O + trans,cis,cis-2,9,12-octadecatrienoyl-CoA => (3S)-3-hydroxylinoleoyl-CoA  (peroxisome)
   Genes: V3C99_005832 and V3C99_013502 and V3C99_013974
   Evidence: PMID 9920399, 10407780, 7923814, 9568246

4. MAR03304
   (3S)-3-hydroxylinoleoyl-CoA + NAD+ => 3-oxolinoleoyl-CoA + H+ + NADH  (peroxisome)
   Genes: V3C99_011642 and V3C99_013974
   Evidence: PMID 7846063

5. MAR03305
   3-oxolinoleoyl-CoA + CoA => acetyl-CoA + cis,cis-palmito-7,10-dienoyl-CoA  (peroxisome)
   Genes: V3C99_015297
   Evidence: PMID 10407780, 9920399, 7923814, 9568246

6. MAR02808
   cis,cis-palmito-7,10-dienoyl-CoA + FAD <=> FADH2 + trans,cis,cis-2,7,10-hexadecatrienoyl-CoA  (peroxisome)
   Genes: V3C99_007326 or V3C99_009513 or V3C99_009514
   Evidence: PMID 10407780, 11356167, 8973539

7. MAR03307
   H2O + trans,cis,cis-2,7,10-hexadecatrienoyl-CoA => (3S)-3-hydroxy-cis,cis-palmito-7,10-dienoyl-CoA  (peroxisome)
   Genes: V3C99_005832 and V3C99_013502 and V3C99_013974
   Evidence: PMID 9920399, 9568246, 7923814, 10407780, 7775433

8. MAR03309
   (3S)-3-hydroxy-cis,cis-palmito-7,10-dienoyl-CoA + NAD+ => 3-oxo-cis,cis-7,10-hexadecadienoyl-CoA + H+ + NADH  (peroxisome)
   Genes: V3C99_011642 and V3C99_013974
   Evidence: PMID 10407780, 7775433

9. MAR03310
   3-oxo-cis,cis-7,10-hexadecadienoyl-CoA + CoA => acetyl-CoA + cis,cis-myristo-5,8-dienoyl-CoA  (peroxisome)
   Genes: V3C99_015297
   Evidence: PMID 10407780, 9568246, 7923814, 9920399, 7775433

10. MAR02810
   cis,cis-myristo-5,8-dienoyl-CoA + FAD <=> FADH2 + trans-2-cis,cis-5,8-tetradecatrienoyl-CoA  (peroxisome)
   Genes: V3C99_007326 or V3C99_009513 or V3C99_009514
   Evidence: PMID 10407780, 11356167, 8973539

11. MAR03312
   H2O + trans-2-cis,cis-5,8-tetradecatrienoyl-CoA => 3(S)-hydroxy-(5Z,8Z)-tetradecadienoyl-CoA  (peroxisome)
   Genes: V3C99_005832 and V3C99_013502 and V3C99_013974
   Evidence: PMID 9920399, 10407780, 7923814, 9568246

12. MAR03314
   3(S)-hydroxy-(5Z,8Z)-tetradecadienoyl-CoA + NAD+ => 3-oxo-cis,cis-5,8-tetradecadienoyl-CoA + H+ + NADH  (peroxisome)
   Genes: V3C99_011642 and V3C99_013974
   Evidence: PMID 11451959

13. MAR03315
   3-oxo-cis,cis-5,8-tetradecadienoyl-CoA + CoA => acetyl-CoA + cis,cis-3,6-dodecadienoyl-CoA  (peroxisome)
   Genes: V3C99_015297
   Evidence: PMID 10407780, 9920399, 7923814, 9568246

14. cis,cis-3,6-Dodecadienoyl-CoA delta3-cis-delta2-trans-isomerase (MAR03316)
   cis,cis-3,6-dodecadienoyl-CoA => trans,cis-lauro-2,6-dienoyl-CoA  (peroxisome)
   Genes: V3C99_005832 and V3C99_013502 and V3C99_013974
   Evidence: PMID 10407780

15. MAR03317
   H2O + trans,cis-lauro-2,6-dienoyl-CoA => (3S)-3-hydroxydodec-cis-6-enoyl-CoA  (peroxisome)
   Genes: V3C99_005832 and V3C99_013502 and V3C99_013974
   Evidence: PMID 9920399, 10407780, 7923814, 9568246

16. MAR03319
   (3S)-3-hydroxydodec-cis-6-enoyl-CoA + NAD+ => 3-oxolaur-6-cis-enoyl-CoA + H+ + NADH  (peroxisome)
   Genes: V3C99_011642 and V3C99_013974

17. MAR03320
   3-oxolaur-6-cis-enoyl-CoA + CoA => 4-cis-decenoyl-CoA + acetyl-CoA  (peroxisome)
   Genes: V3C99_015297
   Evidence: PMID 7923814, 9920399, 10407780, 9568246

18. MAR03321
   4-cis-decenoyl-CoA => 2-trans-4-cis-decadienoyl-CoA + 2 H+  (peroxisome)
   Genes: V3C99_007326 or V3C99_009513 or V3C99_009514
   Evidence: PMID 8973539, 10407780, 11356167

19. MAR03322
   2-trans-4-cis-decadienoyl-CoA + H+ + NADH => NAD+ + trans-3-decenoyl-CoA  (peroxisome)
   Genes: V3C99_011015
   Evidence: PMID 7775433, 11356164